Virion - Adenovirus - Sander lucioperca (pikeperch)
KEGG pathway sluc03267
Organism: Sander lucioperca (pikeperch) (Eukaryotes > Animals > Fishes > other Teleostei)
The steps and any description are KEGG's general ones. This genome's genes are matched to them by orthology.
Class: Genetic Information Processing > Information processing in viruses

Genes
  116048248: uncharacterized protein LOC116048248 isoform X2 [K05413]
  116034804: coxsackievirus and adenovirus receptor [K06788]
  vsig8b (116050591): coxsackievirus and adenovirus receptor [K06788]
  cxadr (116058194): coxsackievirus and adenovirus receptor [K06788]
